L-threonine biosynthesis in Candidatus Enterovibrio altilux

Class: Amino-acid biosynthesis. Proteins placed by automatic annotation (unreviewed entries).

Sub-pathway: L-threonine from L-aspartate
Step 1 of 5: aspartate kinase (EC 2.7.2.4); homoserine dehydrogenase (EC 1.1.1.3). Genes: BTN50_1297 (A0A291B9X6)
  L-aspartate + ATP = 4-phospho-L-aspartate + ADP [RHEA:23776]
  L-homoserine + NAD(+) = L-aspartate 4-semialdehyde + NADH + H(+) [RHEA:15757]
  L-homoserine + NADP(+) = L-aspartate 4-semialdehyde + NADPH + H(+) [RHEA:15761]
Step 2 of 5: aspartate-semialdehyde dehydrogenase (EC 1.2.1.11). Genes: asd (BTN50_0580, A0A291B7Z2)
  L-aspartate 4-semialdehyde + phosphate + NADP(+) = 4-phospho-L-aspartate + NADPH + H(+) [RHEA:24284]
